Methionine Metabolism in Hyphomonas atlantica 22II1 22F38
Subsystem of EMBL GEMs Hyphomonas atlantica 22II1 22F38, a genome-scale metabolic model of Hyphomonas atlantica 22II1 22F38. It holds 18 reactions and 15 genes.
The model file names no subsystems; reactions are grouped by the subsystem or pathway that their identifiers have in BiGG, VMH, KEGG or MetaCyc, so a group may be only a fragment of its pathway.

1. Adenosylhomocysteinase (AHCi), EC 3.3.1.1
   S-Adenosyl-L-homocysteine + H2O <-> Adenosine + L-Homocysteine  (cytosol)
   Genes: ahcY [WP_035555487_1]

2. Methionine synthase (METS), EC 2.1.1.13
   5-Methyltetrahydrofolate + L-Homocysteine -> H+ + L-Methionine + 5,6,7,8-Tetrahydrofolate  (cytosol)
   Genes: WP_051602803.1

3. Methionine adenosyltransferase (METAT), EC 2.5.1.6
   ATP + H2O + L-Methionine -> S-Adenosyl-L-methionine + Phosphate + Diphosphate  (cytosol)
   Genes: WP_035555480.1

4. Methionine g lyase (METGL), EC 4.4.1.11
   H2O + L-Methionine -> 2-Oxobutanoate + Ammonium + Methanethiol  (cytosol)
   Genes: WP_035550963.1

5. Methionine oxidation (spontaneous) (METOX1s)
   Hydrogen peroxide + L-Methionine -> H2O + L-Methionine Sulfoxide  (cytosol)
   Genes: none (spontaneous)

6. L-methionine-S-oxide reductase (METSOXR1), EC 1.8.4.14
   L-Methionine Sulfoxide + Reduced thioredoxin -> H2O + L-Methionine + Oxidized thioredoxin  (cytosol)
   Genes: (WP_035549260.1 and WP_035549698.1) or (WP_035549260.1 and WP_035550229.1) or (WP_035549260.1 and trxA [WP_035550317_1])

7. Methionine oxidation 2 (spontaneous) (METOX2s)
   Hydrogen peroxide + L-Methionine -> H2O + L-methionine-R-sulfoxide  (cytosol)
   Genes: none (spontaneous)

8. L-methionine-R-sulfoxide reductase (METSOXR2), EC 1.8.4.14
   L-methionine-R-sulfoxide + Reduced thioredoxin -> H2O + L-Methionine + Oxidized thioredoxin  (cytosol)
   Genes: WP_035547517.1 or (WP_035547517.1 and WP_035550229.1) or (WP_035547517.1 and trxA [WP_035550317_1]) or (WP_035549698.1 and msrB [WP_035552109_1]) or (WP_035550229.1 and msrB [WP_035552109_1]) or (trxA [WP_035550317_1] and msrB [WP_035552109_1])

9. METS (METS_1), EC 2.1.1.13
   5-Methyltetrahydrofolate + L-Homocysteine -> L-Methionine + 5,6,7,8-Tetrahydrofolate  (cytosol)
   Genes: WP_051602803.1

10. Homoserine O trans acetylase (HSERTA), EC 2.3.1.31
   Acetyl-CoA + L-Homoserine <-> CoA + O Acetyl L homoserine  (cytosol)
   Genes: WP_035546898.1 or WP_035553040.1

11. O acetylhomoserine  thiol  lyase (AHSERL2), EC 2.5.1.49
   Hydrogen sulfide + O Acetyl L homoserine -> Acetate + H+ + L-Homocysteine  (cytosol)
   Genes: WP_035546898.1 or WP_035553858.1

12. Metb1 (METB1), EC 2.5.1.48
   L-Cysteine + O Acetyl L homoserine -> Acetate + L-Cystathionine + H+  (cytosol)
   Genes: WP_035553858.1

13. Cystathionine g lyase (CYSTGL), EC 4.4.1.1
   L-Cystathionine + H2O -> 2-Oxobutanoate + L-Cysteine + Ammonium  (cytosol)
   Genes: WP_035553858.1

14. O-succinylhomoserine lyase (L-cysteine) (SHSL1), EC 2.5.1.48
   L-Cysteine + O-Succinyl-L-homoserine -> L-Cystathionine + H+ + Succinate  (cytosol)
   Genes: WP_035546898.1 or WP_035553858.1 or (WP_035553858.1 and WP_035555591.1)

15. Cystathionine b-lyase (CYSTL), EC 4.4.1.8
   L-Cystathionine + H2O -> L-Homocysteine + Ammonium + Pyruvate  (cytosol)
   Genes: WP_035546898.1 or WP_035549519.1

16. Homoserine O-succinyltransferase (HSST), EC 2.3.1.46
   L-Homoserine + Succinyl-CoA -> CoA + O-Succinyl-L-homoserine  (cytosol)
   Genes: WP_035553040.1

17. O-succinylhomoserine lyase (H2S) (SHSL2r), EC 2.5.1.48
   Hydrogen sulfide + O-Succinyl-L-homoserine -> H+ + L-Homocysteine + Succinate  (cytosol)
   Genes: WP_035546898.1 or WP_035553858.1

18. O succinylhomoserine lyase  elimination   reversible (SHSL4r), EC 4.2.99.9
   H2O + O-Succinyl-L-homoserine -> 2-Oxobutanoate + H+ + Ammonium + Succinate  (cytosol)
   Genes: WP_035553858.1 or (WP_035553858.1 and WP_035555591.1)